# Photosynthesis > photophosphorylation > photosystem II > PS-II complex > component PsbY

Organism: Glycine max
Source: MapMan bin assignment (MapMan store resource 533)

Genes assigned to this bin (3):
- LOC100814665 (photosystem II core complex proteins psbY, chloroplastic)
- glyma.18g011800
- LOC100779397 (photosystem II core complex proteins psbY, chloroplastic-like)

Identifier: 1.1.1.2.13
Parent bin: Photosynthesis > photophosphorylation > photosystem II > PS-II complex
